Phenylacetate degradation in Nesterenkonia natronophila

Class: Aromatic compound metabolism. Proteins placed by automatic annotation (unreviewed entries).

Member: phenylacetate--CoA ligase (EC 6.2.1.30). Genes: D3250_03190 (A0A3A4FDG5)
  2-phenylacetate + ATP + CoA = phenylacetyl-CoA + AMP + diphosphate [RHEA:20956]
